Pyruvate fermentation in Schaalia dentiphila ATCC 17982

Class: Fermentation. Proteins placed by automatic annotation (unreviewed entries).

Sub-pathway: formate from pyruvate
Step 1 of 1: formate C-acetyltransferase (EC 2.3.1.54). Genes: pflB (ACTODO_01808, A7BDR3)
  formate + acetyl-CoA = pyruvate + CoA [RHEA:11844]
